# Protein homeostasis > ubiquitin-proteasome system > ubiquitin-fold protein deconjugation > ubiquitin deconjugation > UBP deubiquitinase activities > deubiquitinase (UBP24)

Organism: Avicennia marina
Source: MapMan bin assignment (PLAZA 5.0)

Genes assigned to this bin (2):
- MSTRG.12454
- MSTRG.5055

Identifier: 19.2.3.1.1.9
Parent bin: Protein homeostasis > ubiquitin-proteasome system > ubiquitin-fold protein deconjugation > ubiquitin deconjugation > UBP deubiquitinase activities
